Glycine biosynthesis in Sphingomonas aracearum

Class: Amino-acid biosynthesis. Proteins placed by automatic annotation (unreviewed entries).

Sub-pathway: glycine from L-serine
Step 1 of 1: glycine hydroxymethyltransferase (EC 2.1.2.1). Genes: glyA (DVW87_13525, A0A369VQE8)
  (6R)-5,10-methylene-5,6,7,8-tetrahydrofolate + glycine + H2O = (6S)-5,6,7,8-tetrahydrofolate + L-serine [RHEA:15481]
